Organism: Callorhinus ursinus. Proteins placed by automatic annotation (unreviewed entries).

Sub-pathway: dimethylallyl diphosphate from isopentenyl diphosphate
Step 1 of 1: isopentenyl-diphosphate Delta-isomerase (EC 5.3.3.2). Genes: LOC112810109 (A0A3Q7MQ88)
  isopentenyl diphosphate = dimethylallyl diphosphate [RHEA:23284]

Pathway: dimethylallyl diphosphate biosynthesis (isoprenoid biosynthesis) in Callorhinus ursinus.
